mmsyn_V5_bmb_sw_exnh3_10 (SystemsBioinformatics/ecmtool): genome-scale metabolic model of synthetic bacterium JCVI-Syn3A
File mmsyn_sm12.xml in the GitHub repository SystemsBioinformatics/ecmtool.

The model has 287 reactions, 267 metabolites and 147 genes. Metabolites by compartment: cytosol 200, extracellular space 67.
The model file names no subsystems; reactions are grouped by the subsystem or pathway that their identifiers have in BiGG, VMH, KEGG or MetaCyc, so a group may be only a fragment of its pathway.

Subsystems (reactions, genes):
- Exchange and demand reactions: 68, 0
- Reactions with no subsystem: 57, 41
- Transport: 46, 41
- Nucleotide Salvage Pathway: 31, 15
- Transport, extracellular: 21, 6
- tRNA charging: 19, 20
- Glycolysis / Gluconeogenesis: 10, 10
- Alternate Carbon Metabolism: 6, 4
- Pentose phosphate pathway: 5, 3
- Cofactor and Prosthetic Group Biosynthesis: 4, 3
- Pyruvate metabolism: 2, 2
- Oxidative Phosphorylation: 2, 3
- Pyrimidine metabolism: 2, 2
- Folate Metabolism: 2, 2
- Histidine metabolism: 1, 1
- Anaplerotic Reactions: 1, 1
- Purine metabolism: 1, 2
- Purine and Pyrimidine Biosynthesis: 1, 1
- Vitamins and Cofactor Biosynthesis: 1, 2
- Cysteine Metabolism: 1, 1
- Cell Wall/Membrane/Envelope Metabolism: 1, 1
- Galactose metabolism: 1, 1
- Cell Envelope Biosynthesis: 1, 1
- Glutamate metabolism: 1, 3
- tRNA Metabolism: 1, 1
- Glycine, serine, alanine, and threonine metabolism: 1, 1

Biomass reaction BIOMASS: 0.022954 1,2-diacylglycerol + 2.1e-05 Acyl carrier protein + 0.001776 DNA + 0.005039 RNA + 0.008658 L-Alanine + 0.002484 L-Arginine + 0.006266 L-Asparagine + 0.005442 L-Aspartate + 25.0033 ATP + 0.004658 Calcium + 0.039664 cholesterol + 0.055853 Chloride + 0.02097 cardiolipin + 0.000158 CoA + 0.001095 CTP + 0.000621 L-Cysteine + 1e-06 dUTPase + 5.7e-05 DATP + 3.8e-05 DCTP + 2.2e-05 DGTP + 6.8e-05 DTTP + 0.020433 fatty acid + 0.00021 FAD + 0.017299 Gal-DAG + 0.003283 L-Glutamine + 0.005754 L-Glutamate + 0.009022 Glycine + 0.00219 GTP + 25 H2O + 0.001213 L-Histidine + 0.008749 L-Isoleucine + 0.84016 Potassium + 0.008533 L-Leucine + 0.004288 lipogalactan + 0.009073 L-Lysine + 0.001765 L-Methionine + 0.00021 5,10-methenyltetrahydrofolate tri-L-glutamate + 0.007763 Magnesium + 0.057153 Sodium + 0.000105 NADP+ + 0.039359 phosphatidylglycerol + 0.002961 L-Phenylalanine + 0.003023 L-Proline + 0.012567 protein + 0.00021 pyridoxal phosphate + 0.006713 L-Serine + 0.006344 spermine + 0.006481 triacylglycerol + 0.00021 thiamin diphosphate + 0.006002 L-Threonine + 0.000415 L-Tryptophan + 0.002284 L-Tyrosine + 0.00219 UTP + 0.007066 L-Valine => 25 ADP + Biomass: total + 25 H+ + 24.9609 Phosphate